ABC transporters - Chryseobacterium balustinum
KEGG pathway cbp02010
Organism: Chryseobacterium balustinum (Prokaryotes > Bacteria > Bacteroidota > Chryseobacterium)
Genes are placed on KEGG's reference pathway by orthology. The organism may not use every step.
Only part of this genome's gene assignments is listed here.
Class: Environmental Information Processing > Membrane transport

The ATP-binding cassette (ABC) transporters form one of the largest known protein families, and are widespread in bacteria, archaea, and eukaryotes. They couple ATP hydrolysis to active transport of a wide variety of substrates such as ions, sugars, lipids, sterols, peptides, proteins, and drugs. The structure of a prokaryotic ABC transporter usually consists of three components; typically two integral membrane proteins each having six transmembrane segments, two peripheral proteins that bind and hydrolyze ATP, and a periplasmic (or lipoprotein) substrate-binding protein. Many of the genes for the three components form operons as in fact observed in many bacterial and archaeal genomes. On the other hand, in a typical eukaryotic ABC transporter, the membrane spanning protein and the ATP-binding protein are fused, forming a multi-domain protein with the membrane-spanning domain (MSD) and the nucleotide-binding domain (NBD).

Interactions and regulation (reference wiring, genes placed by orthology)
- Lipopolysaccharide is linked to the complex of EB354_18375 [wzt] + EB354_18370 [wzm] (relation type not given).
- Molybdate is linked to the complex of EB354_10560 [modC] + modB + modA (relation type not given).
- Lipoprotein is linked to the complex of EB354_08275 [lolD] + EB354_15150 [lolC_E_F] (relation type not given).
- Lipopolysaccharide is linked to the complex of lptB/EB354_14885 [lptB] + EB354_18785 [lptG] + EB354_08020 [lptF] (relation type not given).
- Betaine/Choline/L-Proline is linked to the complex of EB354_01760 [proV] + EB354_01755 [proW] + EB354_01750 [proX] (relation type not given).
- L-Valine/L-Leucine/L-Isoleucine is linked to the complex of EB354_09460 [livF] + EB354_02010 [livK] (relation type not given).
- D-Methionine is linked to the complex of EB354_12170 [metN] + metI (relation type not given).
- Phospholipid is linked to the complex of EB354_20950 [mlaF] + EB354_20955 [mlaE] + EB354_21025 [mlaD] (relation type not given).

Genes
- EB354_09460: hypothetical protein [K01996]
- EB354_02010: hypothetical protein [K01999]
- EB354_01760: glycine betaine/L-proline ABC transporter ATP-binding protein [K02000; EC 7.6.2.9]
- EB354_01755: proline/glycine betaine ABC transporter permease [K02001]
- EB354_01750: glycine betaine ABC transporter substrate-binding protein [K02002]
- EB354_10560: ABC transporter ATP-binding protein [K02017; EC 7.3.2.5]
- modB (EB354_10565): molybdate ABC transporter permease subunit [K02018]
- modA (EB354_10570): molybdate ABC transporter substrate-binding protein [K02020]
- EB354_20950: ABC transporter ATP-binding protein [K02065]
- EB354_20955: ABC transporter permease [K02066]
- EB354_21025: MCE family protein [K02067]
- EB354_12170: ABC transporter ATP-binding protein [K02071]
- metI (EB354_12175): D-methionine ABC transporter permease MetI [K02072]
- lptB (EB354_12680): LPS export ABC transporter ATP-binding protein [K06861; EC 7.5.2.5]
- EB354_14885: ABC transporter ATP-binding protein [K06861; EC 7.5.2.5]
- EB354_08020: YjgP/YjgQ family permease [K07091]
- EB354_18370: ABC transporter permease [K09690]
- EB354_18375: ABC transporter ATP-binding protein [K09691; EC 7.5.2.14]
- EB354_15150: ABC transporter permease [K09808]
- EB354_08275: ABC transporter ATP-binding protein [K09810; EC 7.6.2.-]
- EB354_12875: FtsX-like permease family protein [K09811]
- EB354_22110: ABC transporter ATP-binding protein [K09812]
- EB354_18740: ABC transporter ATP-binding protein [K11085; EC 7.5.2.6]
- EB354_18785: YjgP/YjgQ family permease [K11720]
- EB354_22275: ABC transporter ATP-binding protein [K18889]
- EB354_16550: ABC transporter ATP-binding protein [K18890]
